Organism: Microbacterium proteolyticum. Proteins placed by automatic annotation (unreviewed entries).

Sub-pathway: 1,4-dihydroxy-2-naphthoate from chorismate
Step 2 of 7: 2-succinyl-5-enolpyruvyl-6-hydroxy-3-cyclohexene-1-carboxylic-acid synthase (EC 2.2.1.9). Genes: menD (FHS07_002970, A0A7W5GHH8)
  isochorismate + 2-oxoglutarate + H(+) = 5-enolpyruvoyl-6-hydroxy-2-succinyl-cyclohex-3-ene-1-carboxylate + CO2 [RHEA:25593]
Step 4 of 7: o-succinylbenzoate synthase (EC 4.2.1.113). Genes: menC (FHS07_002977, A0A7W5CLU1)
  (1R,6R)-6-hydroxy-2-succinyl-cyclohexa-2,4-diene-1-carboxylate = 2-succinylbenzoate + H2O [RHEA:10196]
Step 6 of 7: 1,4-dihydroxy-2-naphthoyl-CoA synthase (EC 4.1.3.36). Genes: menB (FHS07_002975, A0A7W5CKE8)
  2-succinylbenzoyl-CoA + H(+) = 1,4-dihydroxy-2-naphthoyl-CoA + H2O [RHEA:26562]

Not placed at a step:
Other members. Genes: FHS07_001487 (A0A7W5CHJ8)

Pathway: 1,4-dihydroxy-2-naphthoate biosynthesis (quinol/quinone metabolism) in Microbacterium proteolyticum.
